Predicted complex DNAJC30-FAM185A-NDUFA1-NDUFAF2 and others
Organism: Homo sapiens
Complex Portal accession: CPX-16858

Components:
- NDUFA1 (NADH dehydrogenase [ubiquinone] 1 alpha subcomplex subunit 1, UniProt O15239)
- NDUFB2 (NADH dehydrogenase [ubiquinone] 1 beta subcomplex subunit 2, mitochondrial, UniProt O95178)
- NDUFV2 (NADH dehydrogenase [ubiquinone] flavoprotein 2, mitochondrial, UniProt P19404)
- FAM185A (Protein FAM185A, UniProt Q8N0U4)
- NDUFAF2 (NADH dehydrogenase [ubiquinone] 1 alpha subcomplex assembly factor 2, UniProt Q8N183)
- DNAJC30 (DnaJ homolog subfamily C member 30, mitochondrial, UniProt Q96LL9)

hu.MAP: huMAP3_08164.1
Evidence: machine learning method evidence used in automatic assertion (ECO:0008004)